Organism: Mus musculus (translated from human by orthology)
Evidence: text mining, prediction, high-throughput screens or automatic expansion of pathway diagrams; not curated as such by hand

Text-mined or predicted regulation:
[this gene product] ([this gene product]) induces transcription of [this gene product] [ExTRI; PMID 10446902, 10848616, 11427738, 12606353, 16206264, 16314306, 18591936, 9232190]
Ar (Androgen receptor) induces transcription of [this gene product] [ExTRI; PMID 12081648, 16857744]
Fli1 (Friend leukemia integration 1 transcription factor) induces transcription of [this gene product] [ExTRI; PMID 16206264, 18591936]
Wt1 induces transcription of [this gene product] [ExTRI, GEREDB; PMID 10022915, 12151099]
Ncor2 induces transcription of [this gene product] [ExTRI; PMID 12771131]
Nr1h4 (Bile acid receptor) induces transcription of [this gene product] [ExTRI; PMID 12660231]
Nr4a1 (Nuclear receptor subfamily 4 group A member 1) induces transcription of [this gene product] [ExTRI; PMID 15155786]
Nr5a2 induces transcription of [this gene product] [ExTRI; PMID 20937355]
Tox (Thymocyte selection-associated high mobility group box protein TOX) induces transcription of [this gene product] [ExTRI; PMID 8961266]
Transcription factors without a cited paper, each regulates transcription of [this gene product]: Ctcf, Fos, Foxa1, Tfap2c [PAZAR, DoRothEA confidence D]

Target: Nr0b1
Identifier: Q61066
Protein name: Nuclear receptor subfamily 0 group B member 1